7-cyano-7-deazaguanine biosynthesis in Segatella oris C735

Class: Purine metabolism. Proteins placed by automatic annotation (unreviewed entries).

Member: 6-carboxytetrahydropterin synthase (EC 4.1.2.50). Genes: HMPREF0665_01487 (D7ND71)
  7,8-dihydroneopterin 3'-triphosphate + H2O = 6-carboxy-5,6,7,8-tetrahydropterin + triphosphate + acetaldehyde + 2 H(+) [RHEA:27966]
Member: 7-carboxy-7-deazaguanine synthase (EC 4.3.99.3). Genes: queE (HMPREF0665_01486, D7ND70)
  6-carboxy-5,6,7,8-tetrahydropterin + H(+) = 7-carboxy-7-carbaguanine + NH4(+) [RHEA:27974]
Member: 7-cyano-7-deazaguanine synthase (EC 6.3.4.20). Genes: queC (HMPREF0665_02294, D7NFF4)
  7-carboxy-7-carbaguanine + NH4(+) + 2 ATP = 7-cyano-7-carbaguanine + 2 AMP + 2 diphosphate + 2 H(+) [RHEA:27982]
